A KEGG organism pathway
Organism: Xiphophorus maculatus (southern platyfish) (Eukaryotes > Animals > Fishes > other Teleostei)
Projected from a reference pathway through KEGG orthologs, so not all of it need apply to this organism.

Reaction sequence 1:
(1) Tetrahydrofolate <=> 5,10-Methylenetetrahydrofolate. 5,10-Methylenetetrahydrofolate + Glycine + H2O <=> Tetrahydrofolate + L-Serine (R00945, EC 2.1.2.1). Catalysed by glycine hydroxymethyltransferase: shmt2 (102217529), shmt1 (102231792), 102232347.
(2) 5,10-Methylenetetrahydrofolate <=> 5,10-Methenyltetrahydrofolate. 5,10-Methylenetetrahydrofolate + NADP+ <=> 5,10-Methenyltetrahydrofolate + NADPH (R01220, EC 1.5.1.5). Catalysed by methylenetetrahydrofolate dehydrogenase (NADP+) / methenyltetrahydrofolate cyclohydrolase / formyltetrahydrofolate synthetase: mthfd1b (102224500). Alternatively: 5,10-Methylenetetrahydrofolate + NAD+ <=> 5,10-Methenyltetrahydrofolate + NADH (R01218, EC 1.5.1.15). Catalysed by methylenetetrahydrofolate dehydrogenase(NAD+) / 5,10-methenyltetrahydrofolate cyclohydrolase: mthfd2l (102226379), mthfd2 (102233976).
(3) 5,10-Methenyltetrahydrofolate <=> 10-Formyltetrahydrofolate. 5,10-Methenyltetrahydrofolate + H2O <=> 10-Formyltetrahydrofolate + H+ (R01655, EC 3.5.4.9). Catalysed by methylenetetrahydrofolate dehydrogenase (NADP+) / methenyltetrahydrofolate cyclohydrolase / formyltetrahydrofolate synthetase: mthfd1b; methylenetetrahydrofolate dehydrogenase(NAD+) / 5,10-methenyltetrahydrofolate cyclohydrolase: mthfd2l, mthfd2.
(4) 10-Formyltetrahydrofolate <=> Tetrahydrofolate. Tetrahydrofolate + Formate + ATP <=> ADP + Orthophosphate + 10-Formyltetrahydrofolate (R00943, EC 6.3.4.3). Catalysed by methylenetetrahydrofolate dehydrogenase (NADP+) / methenyltetrahydrofolate cyclohydrolase / formyltetrahydrofolate synthetase: mthfd1b; monofunctional C1-tetrahydrofolate synthase, mitochondrial: mthfd1l (102230963).

Reaction sequence 2:
(1) L-Methionine => S-Adenosyl-L-methionine. Orthophosphate + Diphosphate + S-Adenosyl-L-methionine <=> ATP + L-Methionine + H2O (R00177, EC 2.5.1.6). Catalysed by S-adenosylmethionine synthetase: mat2b (102219398), mat2al (102223982), mat2aa (102227981), mat1a (102232030), mat2ab (102235192).
(2) S-Adenosyl-L-methionine => S-Adenosyl-L-homocysteine. S-Adenosyl-L-methionine + DNA cytosine <=> S-Adenosyl-L-homocysteine + 5-Methylcytosine in DNA (R04858, EC 2.1.1.37). Catalysed by DNA (cytosine-5)-methyltransferase 1: dnmt1 (102216536); DNA (cytosine-5)-methyltransferase 3: 102216844, 102219886.
(3) S-Adenosyl-L-homocysteine => L-Homocysteine. S-Adenosyl-L-homocysteine + H2O <=> Adenosine + L-Homocysteine (R00192, EC 3.13.2.1). Catalysed by adenosylhomocysteinase: ahcy (102222399), 102222723, 102226306, ahcyl2b (102228098), ahcyl1 (102234670).
(4) L-Serine + L-Homocysteine => L-Cystathionine. L-Serine + L-Homocysteine <=> L-Cystathionine + H2O (R01290, EC 4.2.1.22). Catalysed by cystathionine beta-synthase: 102221949, cbsb (102225606).

Reaction sequence 3:
(1) Choline => Betaine aldehyde. Choline + Acceptor <=> Betaine aldehyde + Reduced acceptor (R01025, EC 1.1.99.1). Catalysed by choline dehydrogenase: chdh (102234684).
(2) Betaine aldehyde => Betaine. Betaine aldehyde + NAD+ + H2O <=> Betaine + NADH + 2 H+ (R02565, EC 1.2.1.8). Catalysed by aldehyde dehydrogenase family 7 member A1: aldh7a1 (102233064). Alternatively: Betaine aldehyde + NADP+ + H2O <=> Betaine + NADPH + 2 H+ (R02566, EC 1.2.1.8). Catalysed by aldehyde dehydrogenase family 7 member A1: aldh7a1.

Reaction sequence 4:
(1) Betaine => N,N-Dimethylglycine. Betaine + L-Homocysteine <=> N,N-Dimethylglycine + L-Methionine (R02821, EC 2.1.1.5). Catalysed by betaine-homocysteine S-methyltransferase: 102218191, 102225771, 102226035.
(2) N,N-Dimethylglycine => Sarcosine. N,N-Dimethylglycine + Tetrahydrofolate + Electron-transferring flavoprotein <=> Sarcosine + 5,10-Methylenetetrahydrofolate + Reduced electron-transferring flavoprotein (R01565, EC 1.5.8.4). Catalysed by dimethylglycine dehydrogenase: dmgdh (102227264).
(3) Sarcosine => Glycine. Sarcosine + Tetrahydrofolate + Electron-transferring flavoprotein <=> Glycine + 5,10-Methylenetetrahydrofolate + Reduced electron-transferring flavoprotein (R00611, EC 1.5.8.3). Catalysed by sarcosine dehydrogenase: sardh (102218956).

Further reactions:
L-Cystathionine => L-Cysteine. L-Cystathionine + H2O <=> L-Cysteine + Ammonia + 2-Oxobutanoate (R01001, EC 4.4.1.1). Catalysed by cystathionine gamma-lyase: cth (102225184).
5-Methyltetrahydrofolate <=> Tetrahydrofolate. 5-Methyltetrahydrofolate + L-Homocysteine <=> Tetrahydrofolate + L-Methionine (R00946, EC 2.1.1.13). Catalysed by 5-methyltetrahydrofolate--homocysteine methyltransferase: mtr (102216687).
Tetrahydrofolate <=> 5,10-Methylenetetrahydrofolate. [Protein]-S8-aminomethyldihydrolipoyllysine + Tetrahydrofolate <=> Dihydrolipoylprotein + 5,10-Methylenetetrahydrofolate + Ammonia (R04125, EC 2.1.2.10). Catalysed by glycine cleavage system T protein (aminomethyltransferase): amt (102236236).
5,10-Methylenetetrahydrofolate => 5-Methyltetrahydrofolate. 5-Methyltetrahydrofolate + NADP+ <=> 5,10-Methylenetetrahydrofolate + NADPH + H+ (R01224, EC 1.5.1.53). Catalysed by methylenetetrahydrofolate reductase (NADPH): mthfr (102216417).
5,10-Methylenetetrahydrofolate <=> Dihydrofolate. dUMP + 5,10-Methylenetetrahydrofolate <=> Dihydrofolate + dTMP (R02101, EC 2.1.1.45). Catalysed by thymidylate synthase: tyms (102229478).
Dihydrofolate <=> Tetrahydrofolate. Tetrahydrofolate + NAD+ <=> Dihydrofolate + NADH + H+ (R00936, EC 1.5.1.3). Catalysed by dihydrofolate reductase: dhfr (102216988), zgc:153031 (102237950).
Dihydrofolate <=> Tetrahydrofolate. Tetrahydrofolate + NADP+ <=> Dihydrofolate + NADPH + H+ (R00939, EC 1.5.1.3). Catalysed by dihydrofolate reductase: dhfr, zgc:153031.
5,10-Methenyltetrahydrofolate => Folinic acid. Folinic acid <=> 5,10-Methenyltetrahydrofolate + H2O (R02300, EC 2.1.2.10). Catalysed by glycine cleavage system T protein (aminomethyltransferase): amt.
Folinic acid => 5,10-Methenyltetrahydrofolate. ATP + Folinic acid + H+ <=> ADP + Orthophosphate + 5,10-Methenyltetrahydrofolate (R02301, EC 6.3.3.2). Catalysed by 5-formyltetrahydrofolate cyclo-ligase: mthfs (102226055).
5,10-Methenyltetrahydrofolate <=> 5-Formiminotetrahydrofolate. 5-Formiminotetrahydrofolate + H+ <=> 5,10-Methenyltetrahydrofolate + Ammonia (R02302, EC 4.3.1.4). Catalysed by glutamate formiminotransferase / formiminotetrahydrofolate cyclodeaminase: ftcd (102237820).
5-Formiminotetrahydrofolate <=> Tetrahydrofolate. 5-Formiminotetrahydrofolate + L-Glutamate <=> Tetrahydrofolate + N-Formimino-L-glutamate (R02287, EC 2.1.2.5). Catalysed by glutamate formiminotransferase / formiminotetrahydrofolate cyclodeaminase: ftcd.
5,10-Methenyltetrahydrofolate => Tetrahydrofolate. 5'-Phosphoribosylglycinamide + 5,10-Methenyltetrahydrofolate + H2O <=> 5'-Phosphoribosyl-N-formylglycinamide + Tetrahydrofolate (R04326, EC 2.1.2.2). Catalysed by phosphoribosylamine--glycine ligase / phosphoribosylglycinamide formyltransferase / phosphoribosylformylglycinamidine cyclo-ligase: gart (102236613).
Folinic acid => Tetrahydrofolate. Folinic acid + L-Glutamate <=> Tetrahydrofolate + N-Formyl-L-glutamate (R03189, EC 2.1.2.5). Catalysed by glutamate formiminotransferase / formiminotetrahydrofolate cyclodeaminase: ftcd.
10-Formyltetrahydrofolate => Tetrahydrofolate. 10-Formyltetrahydrofolate + NADP+ + H2O <=> Tetrahydrofolate + CO2 + NADPH + H+ (R00941, EC 1.5.1.6). Catalysed by formyltetrahydrofolate dehydrogenase: aldh1l2 (102232560), 102235454, 102237507, 111605848.
10-Formyltetrahydrofolate <=> Tetrahydrofolate. 10-Formyltetrahydrofolate + 5'-Phosphoribosylglycinamide <=> Tetrahydrofolate + 5'-Phosphoribosyl-N-formylglycinamide (R04325, EC 2.1.2.2). Catalysed by phosphoribosylamine--glycine ligase / phosphoribosylglycinamide formyltransferase / phosphoribosylformylglycinamidine cyclo-ligase: gart.
10-Formyltetrahydrofolate <=> Tetrahydrofolate. 10-Formyltetrahydrofolate + 1-(5'-Phosphoribosyl)-5-amino-4-imidazolecarboxamide <=> Tetrahydrofolate + 1-(5'-Phosphoribosyl)-5-formamido-4-imidazolecarboxamide (R04560, EC 2.1.2.3). Catalysed by phosphoribosylaminoimidazolecarboxamide formyltransferase / IMP cyclohydrolase: atic (102226050).
Glycine + S-Adenosyl-L-methionine => Sarcosine + S-Adenosyl-L-homocysteine. S-Adenosyl-L-methionine + Glycine <=> S-Adenosyl-L-homocysteine + Sarcosine (R00367, EC 2.1.1.20). Catalysed by glycine N-methyltransferase: gnmt (102219353).
L-Homocysteine => L-Methionine. S-Methyl-L-methionine + L-Homocysteine <=> 2 L-Methionine (R11063, EC 2.1.1.10). Catalysed by homocysteine S-methyltransferase: zgc:172121 (102220606).
Folate => Tetrahydrofolate. Tetrahydrofolate + 2 NAD+ <=> Folate + 2 NADH + 2 H+ (R00937, EC 1.5.1.3). Catalysed by dihydrofolate reductase: dhfr, zgc:153031.
Folate => Tetrahydrofolate. Tetrahydrofolate + 2 NADP+ <=> Folate + 2 NADPH + 2 H+ (R00940, EC 1.5.1.3). Catalysed by dihydrofolate reductase: dhfr, zgc:153031.
Folate <=> Dihydrofolate. Dihydrofolate + NAD+ <=> Folate + NADH + H+ (R02235, EC 1.5.1.3). Catalysed by dihydrofolate reductase: dhfr, zgc:153031.
Folate <=> Dihydrofolate. Dihydrofolate + NADP+ <=> Folate + NADPH + H+ (R02236, EC 1.5.1.3). Catalysed by dihydrofolate reductase: dhfr, zgc:153031.

Other genes on the map:
gldc (102217513): glycine dehydrogenase (decarboxylating), mitochondrial isoform X1 [K00281; EC 1.4.4.2]
dldh (102216539): dihydrolipoyl dehydrogenase, mitochondrial [K00382; EC 1.8.1.4]
gcshb (102224598): glycine cleavage system H protein, mitochondrial [K02437]
102236747: glycine cleavage system H protein, mitochondrial-like [K02437]

Name of this pathway: One carbon pool by folate - Xiphophorus maculatus (southern platyfish)
KEGG pathway xma00670
Class: Metabolism > Metabolism of cofactors and vitamins

Modules complete in this genome:
Methionine degradation (M00035)
C1-unit interconversion, eukaryotes (M00141)
Cysteine biosynthesis, homocysteine + serine => cysteine (M00338)
Betaine biosynthesis, choline => betaine (M00555)
Glycine cleavage system (M00621)
Betaine metabolism, animals, betaine => glycine (M00974)
